# Lipid metabolism > galactolipid and sulfolipid biosynthesis > galactolipid galactosyltransferase (SFR2)

Organism: Cenchrus purpureus
Source: MapMan bin assignment (PLAZA 5.0)

Genes assigned to this bin (1):
- GWHGAORA000743

Identifier: 5.3.4
Parent bin: Lipid metabolism > galactolipid and sulfolipid biosynthesis
